Phylloquinone biosynthesis

Organism: Daucus carota
Source: Plant Reactome R-DCA-1119498; GO: phylloquinone biosynthetic process (GO:0042372)

Inferred computationally, by protein orthology, from the curated rice pathway; names of forms and residue numbers follow that pathway's proteins.

Parent pathway: Cofactor biosyntheses

Steps (the source gives no order):

Step 1. isochorismate synthase, plastid
Reaction: CRSM -> isochorismate
Takes place in: plastid stroma
Catalysed by: Homologues of isochorismate synthase 1 (LOC_OS09G19734.1), isochorismate synthase activity (EC 5.4.4.2)
Where:
  CRSM = chorismic acid
  isochorismate = isochorismic acid
  Homologues of isochorismate synthase 1 (LOC_OS09G19734.1) = any of LOC108196910, LOC108205606, LOC108202351, LOC108197955, LOC108226441, LOC108198647, LOC108210858

Step 2. 4-(2'-carboxyphenyl)-4-oxobutyryl-CoA->coenzyme A+1,4-dihydroxy-2-naphthoate
Reaction: 4-(2'-carboxyphenyl)-4-oxobutyryl-CoA [cytoplasm] -> CoA-SH [plastid stroma] + 1,4-dihydroxy-2-naphthoate [plastid stroma]
Catalysed by: LOC108193650 [plastid stroma]
Where:
  CoA-SH = coenzyme A(4-)
  1,4-dihydroxy-2-naphthoate = 1,4-dihydroxy-2-naphthoic acid

Participating genes (8): LOC108193650, LOC108196910, LOC108197955, LOC108198647, LOC108202351, LOC108205606, LOC108210858, LOC108226441